Riboflavin biosynthesis in Kitasatospora atroaurantiaca

Class: Cofactor biosynthesis. Proteins placed by automatic annotation (unreviewed entries).

Sub-pathway: 2-hydroxy-3-oxobutyl phosphate from D-ribulose 5-phosphate
Step 1 of 1: 3,4-dihydroxy-2-butanone-4-phosphate synthase (EC 4.1.99.12); GTP cyclohydrolase II (EC 3.5.4.25). Genes: ribBA (FB465_6298, A0A561EZU4)
  D-ribulose 5-phosphate = (2S)-2-hydroxy-3-oxobutyl phosphate + formate + H(+) [RHEA:18457]
  GTP + 4 H2O = 2,5-diamino-6-hydroxy-4-(5-phosphoribosylamino)-pyrimidine + formate + 2 phosphate + 3 H(+) [RHEA:23704]

Sub-pathway: 5-amino-6-(D-ribitylamino)uracil from GTP
Step 1 of 4: GTP cyclohydrolase II (EC 3.5.4.25). Genes: ribA (FB465_5916, A0A561EYS6)
  GTP + 4 H2O = 2,5-diamino-6-hydroxy-4-(5-phosphoribosylamino)-pyrimidine + formate + 2 phosphate + 3 H(+) [RHEA:23704]

Sub-pathway: riboflavin from 2-hydroxy-3-oxobutyl phosphate and 5-amino-6-(D-ribitylamino)uracil
Step 1 of 2: 6,7-dimethyl-8-ribityllumazine synthase (EC 2.5.1.78). Genes: ribH (FB465_6299, A0A561EZZ0)
  (2S)-2-hydroxy-3-oxobutyl phosphate + 5-amino-6-(D-ribitylamino)uracil = 6,7-dimethyl-8-(1-D-ribityl)lumazine + phosphate + 2 H2O + H(+) [RHEA:26152]
